Organism: Homo sapiens
Evidence: text mining, prediction, high-throughput screens or automatic expansion of pathway diagrams; not curated as such by hand

Text-mined or predicted regulation:
- Transcription factors without a cited paper, each regulates transcription of [this gene product]: CTCF, FOXA1, STAT1 [PAZAR, DoRothEA confidence D]

Target: SPAG11B
Identifier: Q08648
Protein name: Sperm-associated antigen 11B